Organism: Haloflavibacter putidus. Proteins placed by automatic annotation (unreviewed entries).

Sub-pathway: glycine from L-threonine
Step 2 of 2: glycine C-acetyltransferase (EC 2.3.1.29). Genes: kbl (FKR84_00985, A0A508A3Z2)
  glycine + acetyl-CoA = (2S)-2-amino-3-oxobutanoate + CoA [RHEA:20736]

Pathway: L-threonine degradation via oxydo-reductase pathway (amino-acid degradation) in Haloflavibacter putidus.
